Organism: Pseudonocardia ammonioxydans. Proteins placed by automatic annotation (unreviewed entries).

Member: phosphoenolpyruvate guanylyltransferase (EC 2.7.7.105). Genes: fbiD (SAMN05216207_102358, A0A1I5CL65)
  phosphoenolpyruvate + GTP + H(+) = enolpyruvoyl-2-diphospho-5'-guanosine + diphosphate [RHEA:30519]

Pathway: coenzyme F420 biosynthesis (cofactor biosynthesis) in Pseudonocardia ammonioxydans.
